Acetoin degradation in Saccharothrix variisporea

Class: Ketone degradation. Proteins placed by automatic annotation (unreviewed entries).

Other members. Genes: DFJ66_2971 (A0A495XAX2)
